Pathway: Vancomycin resistance - Campylobacter subantarcticus LMG 24374
KEGG pathway csm01502
Organism: Campylobacter subantarcticus LMG 24374 (Prokaryotes > Bacteria > Campylobacterota > Campylobacter)
Derived from the reference map by orthology, which does not show that the pathway is active here.
Class: Human Diseases > Drug resistance: antimicrobial

Vancomycin (VCM) is a glycopeptide antibiotic agent that inhibits the synthesis of peptidolgycan in the production of bacterial cell walls. It is active in most Gram-positive bacteria and acts by binding to the D-Ala-D-Ala C-terminus of pentapeptide, thus blocking the addition of subunits to the peptidoglycan backbone. The resistance to VCM was first described among enterococci in the late 1980s in Europe. Subsequently, vancomycin-resistant enteococci (VRE) have been observed in many countries. The genes encoding resistance are carried on plasmids that can tranfer themselves from cell to cell and on tranponsons that can jump from plamids to the chromosome. Up to now, at least six resistance operon types are characterized, namely VanA, VanB, VanC, VanD, VanE and VanG. The VanA and VanB operons are detected on plasmids or in the chromosome, whereas the rest are found in the chromosome. In addition, Streptomyces, which is non-pathogenic, non-glycopeptide-producing actinomycete, also shows high-level resistance to VCM. In Streptomyces, novel genes (vanK and vanJ) are characterized with no counterparts found in the resistance clusters of pathogenic bacteria. The expression of vancomycin resistance pathway is induced by the VanS-VanR two component system, and D-Ala-D-Lac or D-Ala-D-Ser dipsipeptides are formed in place of D-Ala-D-Ala dipeptide. Thus, VCM cannot bind to pentadepsipeptide[D-Lac] or pentadepsipeptide[D-Ser]. The D-Ala-D-Lac variation shows high levels of resistance to VCM, especially in VanA type, wheras the D-Ala-D-Ser variation shows low levels of resistance. The modified pepidoglycan can interact with cross-linking enzymes (PBPs), thus cell wall is successfully formed.

Genes:
- ddlA (CSUB8521_0674): D-alanine--D-alanine ligase [K01921; EC 6.3.2.4]
- alr (CSUB8521_1300): alanine racemase [K01775; EC 5.1.1.1]
- murF (CSUB8521_0677): D-alanyl-D-alanine-adding enzyme [K01929; EC 6.3.2.10]
- mraY (CSUB8521_0286): phospho-N-acetylmuramoyl-pentapeptide transferase [K01000; EC 2.7.8.13]
- murG (CSUB8521_0799): N-acetylglucosaminyl transferase [K02563; EC 2.4.1.227]
